A KEGG organism pathway
Organism: Croceicoccus marinus (Prokaryotes > Bacteria > Alphaproteobacteria > Croceicoccus)
The steps and any description are KEGG's general ones. This genome's genes are matched to them by orthology.

Reaction sequence 1
Step 1: D-Fructose 6-phosphate => D-Glucosamine 6-phosphate. L-Glutamine + D-Fructose 6-phosphate <=> L-Glutamate + D-Glucosamine 6-phosphate (R00768, EC 2.6.1.16). Catalysed by glutamine---fructose-6-phosphate transaminase (isomerizing): A9D14_11050.
Step 2: D-Glucosamine 6-phosphate <=> alpha-D-Glucosamine 1-phosphate. alpha-D-Glucosamine 1-phosphate <=> D-Glucosamine 6-phosphate (R02060, EC 5.4.2.10). Catalysed by phosphoglucosamine mutase: A9D14_10880.
Step 3: alpha-D-Glucosamine 1-phosphate => N-Acetyl-alpha-D-glucosamine 1-phosphate. Acetyl-CoA + alpha-D-Glucosamine 1-phosphate <=> CoA + N-Acetyl-alpha-D-glucosamine 1-phosphate (R05332, EC 2.3.1.157). Catalysed by bifunctional UDP-N-acetylglucosamine pyrophosphorylase / glucosamine-1-phosphate N-acetyltransferase: A9D14_11060.
Step 4: N-Acetyl-alpha-D-glucosamine 1-phosphate => UDP-N-acetyl-alpha-D-glucosamine. UTP + N-Acetyl-alpha-D-glucosamine 1-phosphate <=> Diphosphate + UDP-N-acetyl-alpha-D-glucosamine (R00416, EC 2.7.7.23). Catalysed by bifunctional UDP-N-acetylglucosamine pyrophosphorylase / glucosamine-1-phosphate N-acetyltransferase: A9D14_11060.
Step 5: UDP-N-acetyl-alpha-D-glucosamine => UDP-N-acetyl-3-(1-carboxyvinyl)-D-glucosamine. Phosphoenolpyruvate + UDP-N-acetyl-alpha-D-glucosamine <=> UDP-N-acetyl-3-(1-carboxyvinyl)-D-glucosamine + Orthophosphate (R00660, EC 2.5.1.7). Catalysed by UDP-N-acetylglucosamine 1-carboxyvinyltransferase: A9D14_12025.
Step 6: UDP-N-acetyl-3-(1-carboxyvinyl)-D-glucosamine => UDP-N-acetylmuramate. UDP-N-acetylmuramate + NAD+ <=> UDP-N-acetyl-3-(1-carboxyvinyl)-D-glucosamine + NADH + H+ (R03191, EC 1.3.1.98). Catalysed by UDP-N-acetylmuramate dehydrogenase: A9D14_10405. Alternatively: UDP-N-acetylmuramate + NADP+ <=> UDP-N-acetyl-3-(1-carboxyvinyl)-D-glucosamine + NADPH + H+ (R03192, EC 1.3.1.98). Catalysed by UDP-N-acetylmuramate dehydrogenase: A9D14_10405.

Reaction sequence 2
Step 1: D-Fructose 6-phosphate <=> D-Mannose 6-phosphate. D-Mannose 6-phosphate <=> D-Fructose 6-phosphate (R00772, EC 5.3.1.8). Catalysed by mannose-6-phosphate isomerase: A9D14_01205, A9D14_17870.
Step 2: D-Mannose 6-phosphate <=> D-Mannose 1-phosphate (R01818, EC 5.4.2.8). Catalysed by phosphomannomutase: A9D14_00300.
Step 3: D-Mannose 1-phosphate <=> GDP-mannose. GTP + D-Mannose 1-phosphate <=> Diphosphate + GDP-mannose (R00885, EC 2.7.7.13). Catalysed by mannose-1-phosphate guanylyltransferase: A9D14_01200.

Reaction sequence 3 (genes listed for only part of it)
Step 1: alpha-D-Glucose => alpha-D-Glucose 6-phosphate. ATP + alpha-D-Glucose <=> ADP + alpha-D-Glucose 6-phosphate (R01786, EC 2.7.1.2). Catalysed by glucokinase: A9D14_07565.
Step 2: alpha-D-Glucose 6-phosphate <=> D-Glucose 1-phosphate. Reaction R00959. No gene is listed for this step.
Step 3: D-Glucose 1-phosphate <=> UDP-glucose. UTP + D-Glucose 1-phosphate <=> Diphosphate + UDP-glucose (R00289, EC 2.7.7.9). Catalysed by UTP--glucose-1-phosphate uridylyltransferase: A9D14_12030.

Reaction sequence 4 (genes listed for only part of it)
Step 1: 1,6-Anhydro-N-acetyl-beta-muramate => N-Acetylmuramic acid 6-phosphate. Reaction R12755. No gene is listed for this step.
Step 2: N-Acetylmuramic acid 6-phosphate => N-Acetylmuramate. Reaction R11785. No gene is listed for this step.
Step 3: N-Acetylmuramate => N-Acetylmuramic acid alpha-1-phosphate. N-Acetylmuramate + ATP <=> N-Acetylmuramic acid alpha-1-phosphate + ADP (R11024, EC 2.7.1.221). Catalysed by N-acetylmuramate 1-kinase: A9D14_03075.
Step 4: N-Acetylmuramic acid alpha-1-phosphate => UDP-N-acetylmuramate. N-Acetylmuramic acid alpha-1-phosphate + UTP <=> UDP-N-acetylmuramate + Diphosphate (R11025, EC 2.7.7.99). Catalysed by N-acetyl-alpha-D-muramate 1-phosphate uridylyltransferase: A9D14_03070.

Further reactions
UDP-glucose => UDP-glucuronate. UDP-glucose + H2O + 2 NAD+ <=> UDP-glucuronate + 2 NADH + 2 H+ (R00286, EC 1.1.1.22). Catalysed by UDPglucose 6-dehydrogenase: A9D14_10645.
UDP-glucose <=> UDP-alpha-D-galactose (R00291, EC 5.1.3.2). Catalysed by UDP-glucose 4-epimerase: A9D14_14145.
UDP-N-acetyl-alpha-D-glucosamine <=> UDP-N-acetyl-D-mannosamine (R00420, EC 5.1.3.14). Catalysed by UDP-N-acetylglucosamine 2-epimerase (non-hydrolysing): A9D14_13500.
N-Acetyl-D-glucosamine => N-Acetyl-alpha-D-glucosamine 1-phosphate. N-Acetyl-D-glucosamine + ATP <=> N-Acetyl-alpha-D-glucosamine 1-phosphate + ADP (R08968, EC 2.7.1.162, 2.7.1.-). Catalysed by N-acetylmuramate 1-kinase: A9D14_03075.
Chitobiose => N-Acetyl-D-glucosamine. Chitobiose + H2O <=> 2 N-Acetyl-D-glucosamine (R00022, EC 3.2.1.52). Catalysed by beta-N-acetylhexosaminidase: A9D14_10605.
alpha-D-Glucose 6-phosphate <=> beta-D-Fructose 6-phosphate (R02740, EC 5.3.1.9). Catalysed by glucose-6-phosphate isomerase: A9D14_02355.
alpha-D-Glucose 6-phosphate <=> D-Fructose 6-phosphate (R13199, EC 5.3.1.9). Catalysed by glucose-6-phosphate isomerase: A9D14_02355.
D-Glucose 1-phosphate <=> CDP-glucose. CTP + D-Glucose 1-phosphate <=> Diphosphate + CDP-glucose (R00956, EC 2.7.7.33). Catalysed by glucose-1-phosphate cytidylyltransferase: A9D14_06970, A9D14_14075.
D-Glucose 1-phosphate => dTDP-glucose. dTTP + D-Glucose 1-phosphate <=> Diphosphate + dTDP-glucose (R02328, EC 2.7.7.24). Catalysed by glucose-1-phosphate thymidylyltransferase: A9D14_11605.
1,4-beta-D-Xylan => D-Xylose. D-Xylose + 1,4-beta-D-Xylan <=> 1,4-beta-D-Xylan + H2O (R01433, EC 3.2.1.37). Catalysed by xylan 1,4-beta-xylosidase: A9D14_07155, A9D14_15590, A9D14_15780.
Arabinan => L-Arabinose. Arabinan + H2O <=> Arabinan + L-Arabinose (R01762, EC 3.2.1.55). Catalysed by alpha-L-arabinofuranosidase: A9D14_01625, A9D14_05590.
D-Mannose => D-Mannose 6-phosphate. Protein N(pi)-phospho-L-histidine + D-Mannose <=> Protein histidine + D-Mannose 6-phosphate (R02630, EC 2.7.1.191). Catalysed by mannose PTS system EIIA component: A9D14_01835.
D-Fructose => D-Fructose 6-phosphate. ATP + D-Fructose <=> ADP + D-Fructose 6-phosphate (R00760, EC 2.7.1.4). Catalysed by fructokinase: A9D14_04700.

The pathway described above: Amino sugar and nucleotide sugar metabolism - Croceicoccus marinus
KEGG pathway cman00520
Class: Metabolism > Glycan biosynthesis and metabolism

Modules complete in this genome
UDP-GlcNAc biosynthesis, prokaryotes, Fru-6P => UDP-GlcNAc (M00909)
UDP-MurNAc biosynthesis, Fru-6P => UDP-MurNAc (M00995)
GDP-Man biosynthesis, Fru-6P => GDP-Man (M01000)
